PlantSEED subsystem: Photosystem II

Organism: Zea mays. PlantSEED functional roles with their genes and reactions; genes were assigned by protein similarity to curated Arabidopsis enzymes.

Photosystem II CP22 protein PsbS
  genes: LOC542126 (GRMZM2G077333_P01)
  2 H2O + 2 Plastoquinone A + 4 hn <=> O2 + 2 Plastoquinol-9
Photosystem II oxygen evolving complex protein PsbP
  genes: LOC107648855 (GRMZM2G016677_P01), LOC100273117 (GRMZM2G047954_P02)
  2 H2O + 2 Plastoquinone A + 4 hn <=> O2 + 2 Plastoquinol-9
Photosystem II oxygen evolving complex protein PsbQ
  genes: GRMZM2G456268_P01, GRMZM2G058070_P01, LOC103647735 (GRMZM5G804323_P01), LOC542279 (GRMZM2G021617_P01)
  2 H2O + 2 Plastoquinone A + 4 hn <=> O2 + 2 Plastoquinol-9
Photosystem II protein Psb27
  genes: LOC100282043 (GRMZM2G056424_P01), LOC100281235 (GRMZM2G005984_P01)
  2 H2O + 2 Plastoquinone A + 4 hn <=> O2 + 2 Plastoquinol-9
Photosystem II protein PsbK
  genes: GRMZM2G015355_P01, GRMZM2G067883_P01
  2 H2O + 2 Plastoquinone A + 4 hn <=> O2 + 2 Plastoquinol-9
Photosystem II protein PsbTn
  genes: LOC100276652 (GRMZM2G377168_P01)
  2 H2O + 2 Plastoquinone A + 4 hn <=> O2 + 2 Plastoquinol-9
Photosystem II protein PsbX
  genes: LOC100281930 (GRMZM2G472852_P01), LOC100281630 (GRMZM5G832229_P01), LOC103634849 (GRMZM2G380414_P01)
  2 H2O + 2 Plastoquinone A + 4 hn <=> O2 + 2 Plastoquinol-9
Photosystem II protein PsbY
  genes: LOC100280994 (GRMZM2G134130_P01), LOC100281349 (GRMZM2G308944_P01)
  2 H2O + 2 Plastoquinone A + 4 hn <=> O2 + 2 Plastoquinol-9
Photosystem II protein PsbZ
  genes: GRMZM2G374263_P01, GRMZM2G414660_P01, GRMZM2G394732_P01
  2 H2O + 2 Plastoquinone A + 4 hn <=> O2 + 2 Plastoquinol-9
Photosystem II stability/assembly factor HCF136/Ycf48
  genes: LOC103629543 (GRMZM2G102838_P01)
  2 H2O + 2 Plastoquinone A + 4 hn <=> O2 + 2 Plastoquinol-9
Putative chaperon-like protein Ycf39 for quinone binding in Photosystem II
  genes: LOC100192036 (GRMZM2G143917_P01)
  2 H2O + 2 Plastoquinone A + 4 hn <=> O2 + 2 Plastoquinol-9

Class: Energy

MetaCyc pathways covered: photosynthesis light reactions